Organism: Quercus lobata
Source: MapMan bin assignment (PLAZA 5.0)

GTP-cyclohydrolase (1):
LOC115960591

Nudix-type hydrolase (3):
LOC115981661, LOC115982297, QL03p036408

Dihydroneopterin aldolase (3):
- LOC115953550 (dihydroneopterin aldolase 1-like)
- LOC115962697 (dihydroneopterin aldolase 2-like)
- LOC115976736 (dihydroneopterin aldolase 2-like)

MapMan bin: Coenzyme metabolism > tetrahydrofolate metabolism > pterin biosynthesis
Identifier: 7.5.2
Parent bin: Coenzyme metabolism > tetrahydrofolate metabolism
Child terms with annotated genes: Coenzyme metabolism > tetrahydrofolate metabolism > pterin biosynthesis > GTP-cyclohydrolase (GCH1) (1); Coenzyme metabolism > tetrahydrofolate metabolism > pterin biosynthesis > Nudix-type hydrolase (3); Coenzyme metabolism > tetrahydrofolate metabolism > pterin biosynthesis > dihydroneopterin aldolase (3)
